Organism: Juglans regia
Source: PlantRegMap
Method: promoter scan with the factor's binding motif, no further support

Genes with the motif in their promoter (813):
WALNUT_00024035, WALNUT_00010947, WALNUT_00017169, WALNUT_00019410, WALNUT_00019149, WALNUT_00021647, WALNUT_00002157, WALNUT_00018991, WALNUT_00025977, WALNUT_00018114, WALNUT_00009521, WALNUT_00027247, WALNUT_00007952, WALNUT_00009577, WALNUT_00007178, WALNUT_00009550, WALNUT_00023881, WALNUT_00002925, WALNUT_00017053, WALNUT_00008551, WALNUT_00013802, WALNUT_00022021, WALNUT_00028333, WALNUT_00027960, WALNUT_00000799,
WALNUT_00020525, WALNUT_00029213, WALNUT_00016815, WALNUT_00002897, WALNUT_00010351, WALNUT_00011361, WALNUT_00008760, WALNUT_00003599, WALNUT_00025501, WALNUT_00020477, WALNUT_00000403, WALNUT_00009690, WALNUT_00006309, WALNUT_00009861, WALNUT_00013304, WALNUT_00004423, WALNUT_00000024, WALNUT_00020407, WALNUT_00026995, WALNUT_00016630, WALNUT_00007223, WALNUT_00015107, WALNUT_00006322, WALNUT_00000057, WALNUT_00025768,
WALNUT_00032015, WALNUT_00032266, WALNUT_00016130, WALNUT_00015549, WALNUT_00023068, WALNUT_00017937, WALNUT_00029957, WALNUT_00007758, WALNUT_00012665, WALNUT_00012708, WALNUT_00032265, WALNUT_00000704, WALNUT_00006999, WALNUT_00013148, WALNUT_00009665, WALNUT_00023538, WALNUT_00006751, WALNUT_00000295, WALNUT_00016225, WALNUT_00012455, WALNUT_00026564, WALNUT_00019113, WALNUT_00030405, WALNUT_00011962, WALNUT_00023488,
WALNUT_00019376, WALNUT_00008207, WALNUT_00027251, WALNUT_00024248, WALNUT_00013605, WALNUT_00029320, WALNUT_00006986, WALNUT_00003430, WALNUT_00003228, WALNUT_00002410, WALNUT_00004316, WALNUT_00021301, WALNUT_00003099, WALNUT_00006614, WALNUT_00015307, WALNUT_00025703, WALNUT_00019579, WALNUT_00013876, WALNUT_00010265, WALNUT_00003782, WALNUT_00024615, WALNUT_00020462, WALNUT_00017112, WALNUT_00020698, WALNUT_00013096,
WALNUT_00029077, WALNUT_00019476, WALNUT_00022914, WALNUT_00000756, WALNUT_00002908, WALNUT_00013394, WALNUT_00021339, WALNUT_00015219, WALNUT_00003907, WALNUT_00024260, WALNUT_00000101, WALNUT_00022392, WALNUT_00002326, WALNUT_00011311, WALNUT_00019889, WALNUT_00019095, WALNUT_00026247, WALNUT_00011814, WALNUT_00019525, WALNUT_00027560, WALNUT_00003703, WALNUT_00014710, WALNUT_00000409, WALNUT_00018676, WALNUT_00030143,
WALNUT_00028025, WALNUT_00024018, WALNUT_00027468, WALNUT_00000874, WALNUT_00029754, WALNUT_00019879, WALNUT_00014138, WALNUT_00012442, WALNUT_00023648, WALNUT_00032114, WALNUT_00002223, WALNUT_00007298, WALNUT_00002958, WALNUT_00017919, WALNUT_00026599, WALNUT_00000326, WALNUT_00019432, WALNUT_00008694, WALNUT_00009326, WALNUT_00003909, WALNUT_00008844, WALNUT_00009294, WALNUT_00011679, WALNUT_00028238, WALNUT_00021091,
WALNUT_00020930, WALNUT_00012533, WALNUT_00026876, WALNUT_00014595, WALNUT_00016163, WALNUT_00004191, WALNUT_00022897, WALNUT_00007716, WALNUT_00009826, WALNUT_00024826, WALNUT_00027756, WALNUT_00002069, WALNUT_00000154, WALNUT_00031437, WALNUT_00013892, WALNUT_00019584, WALNUT_00015003, WALNUT_00024302, WALNUT_00027915, WALNUT_00007117, WALNUT_00020527, WALNUT_00008731, WALNUT_00010878, WALNUT_00018825, WALNUT_00018663,
WALNUT_00025643, WALNUT_00009314, WALNUT_00020988, WALNUT_00026949, WALNUT_00000137, WALNUT_00012894, WALNUT_00021295, WALNUT_00010609, WALNUT_00010141, WALNUT_00004743, WALNUT_00015084, WALNUT_00019422, WALNUT_00004092, WALNUT_00032113, WALNUT_00026775, WALNUT_00001657, WALNUT_00000912, WALNUT_00025281, WALNUT_00021131, WALNUT_00000693, WALNUT_00001728, WALNUT_00020089, WALNUT_00020016, WALNUT_00020266, WALNUT_00030418,
WALNUT_00025662, WALNUT_00001567, WALNUT_00007597, WALNUT_00016422, WALNUT_00008401, WALNUT_00027030, WALNUT_00006362, WALNUT_00023521, WALNUT_00005795, WALNUT_00003263, WALNUT_00009461, WALNUT_00006493, WALNUT_00010917, WALNUT_00012748, WALNUT_00023161, WALNUT_00023867, WALNUT_00022209, WALNUT_00013946, WALNUT_00016123, WALNUT_00015336, WALNUT_00010364, WALNUT_00011706, WALNUT_00008562, WALNUT_00013104, WALNUT_00019275,
WALNUT_00004754, WALNUT_00003537, WALNUT_00014202, WALNUT_00007462, WALNUT_00010251, WALNUT_00029655, WALNUT_00010938, WALNUT_00013254, WALNUT_00020859, WALNUT_00022811, WALNUT_00009898, WALNUT_00011819, WALNUT_00027183, WALNUT_00022670, WALNUT_00015242, WALNUT_00021222, WALNUT_00012485, WALNUT_00026738, WALNUT_00020246, WALNUT_00020340, WALNUT_00008674, WALNUT_00005364, WALNUT_00028146, WALNUT_00012222, WALNUT_00017881,
WALNUT_00017066, WALNUT_00015369, WALNUT_00003079, WALNUT_00006166, WALNUT_00003476, WALNUT_00014052, WALNUT_00015079, WALNUT_00020857, WALNUT_00027862, WALNUT_00024982, WALNUT_00019266, WALNUT_00011183, WALNUT_00010426, WALNUT_00011340, WALNUT_00017306, WALNUT_00007693, WALNUT_00015284, WALNUT_00013685, WALNUT_00008469, WALNUT_00016861, WALNUT_00029789, WALNUT_00013813, WALNUT_00027336, WALNUT_00006844, WALNUT_00025517,
WALNUT_00024517, WALNUT_00019844, WALNUT_00020274, WALNUT_00008339, WALNUT_00027437, WALNUT_00022311, WALNUT_00017763, WALNUT_00015201, WALNUT_00024608, WALNUT_00023544, WALNUT_00026589, WALNUT_00026181, WALNUT_00029331, WALNUT_00020308, WALNUT_00009381, WALNUT_00017264, WALNUT_00029232, WALNUT_00018335, WALNUT_00010890, WALNUT_00011837, WALNUT_00012619, WALNUT_00029994, WALNUT_00006544, WALNUT_00030114, WALNUT_00020915,
WALNUT_00027970, WALNUT_00005051, WALNUT_00004392, WALNUT_00018969, WALNUT_00009462, WALNUT_00003400, WALNUT_00024370, WALNUT_00002653, WALNUT_00006674, WALNUT_00019821, WALNUT_00009982, WALNUT_00022854, WALNUT_00022151, WALNUT_00018038, WALNUT_00002823, WALNUT_00004953, WALNUT_00028318, WALNUT_00008479, WALNUT_00014062, WALNUT_00022917, WALNUT_00024291, WALNUT_00026442, WALNUT_00024412, WALNUT_00024179, WALNUT_00003636,
WALNUT_00017061, WALNUT_00013796, WALNUT_00018338, WALNUT_00001095, WALNUT_00031896, WALNUT_00017211, WALNUT_00021853, WALNUT_00004041, WALNUT_00010720, WALNUT_00011969, WALNUT_00019265, WALNUT_00012952, WALNUT_00018173, WALNUT_00022566, WALNUT_00024591, WALNUT_00015899, WALNUT_00021584, WALNUT_00017509, WALNUT_00028742, WALNUT_00004159, WALNUT_00010701, WALNUT_00016540, WALNUT_00008723, WALNUT_00029384, WALNUT_00026978,
WALNUT_00005573, WALNUT_00024761, WALNUT_00023428, WALNUT_00000450, WALNUT_00031190, WALNUT_00007060, WALNUT_00009915, WALNUT_00014767, WALNUT_00028765, WALNUT_00011275, WALNUT_00024616, WALNUT_00024745, WALNUT_00030677, WALNUT_00019223, WALNUT_00005523, WALNUT_00018751, WALNUT_00007984, WALNUT_00017249, WALNUT_00007475, WALNUT_00010089, WALNUT_00010650, WALNUT_00014740, WALNUT_00019447, WALNUT_00003268, WALNUT_00030502,
WALNUT_00032087, WALNUT_00012285, WALNUT_00024868, WALNUT_00028917, WALNUT_00026115, WALNUT_00008956, WALNUT_00006828, WALNUT_00017309, WALNUT_00003047, WALNUT_00011493, WALNUT_00020622, WALNUT_00000981, WALNUT_00000118, WALNUT_00014307, WALNUT_00024590, WALNUT_00031765, WALNUT_00022570, WALNUT_00011699, WALNUT_00029146, WALNUT_00014085, WALNUT_00018845, WALNUT_00002899, WALNUT_00027596, WALNUT_00017804, WALNUT_00015612,
WALNUT_00019897, WALNUT_00011378, WALNUT_00020058, WALNUT_00026976, WALNUT_00003030, WALNUT_00007209, WALNUT_00006573, WALNUT_00002796, WALNUT_00005144, WALNUT_00024331, WALNUT_00004312, WALNUT_00017285, WALNUT_00002501, WALNUT_00014757, WALNUT_00001456, WALNUT_00012939, WALNUT_00029496, WALNUT_00026941, WALNUT_00009754, WALNUT_00002318, WALNUT_00019987, WALNUT_00005339, WALNUT_00005071, WALNUT_00013723, WALNUT_00027418,
WALNUT_00017325, WALNUT_00019261, WALNUT_00013039, WALNUT_00013795, WALNUT_00014687, WALNUT_00024561, WALNUT_00005301, WALNUT_00011314, WALNUT_00005067, WALNUT_00012162, WALNUT_00005474, WALNUT_00023653, WALNUT_00019697, WALNUT_00023616, WALNUT_00008376, WALNUT_00021916, WALNUT_00003297, WALNUT_00016129, WALNUT_00020022, WALNUT_00007357, WALNUT_00022793, WALNUT_00011228, WALNUT_00018150, WALNUT_00031661, WALNUT_00029591,
WALNUT_00007666, WALNUT_00007414, WALNUT_00024735, WALNUT_00002923, WALNUT_00025916, WALNUT_00007176, WALNUT_00008203, WALNUT_00017955, WALNUT_00021174, WALNUT_00026503, WALNUT_00017379, WALNUT_00018954, WALNUT_00010091, WALNUT_00002972, WALNUT_00008931, WALNUT_00020737, WALNUT_00028571, WALNUT_00012030, WALNUT_00002218, WALNUT_00003912, WALNUT_00009614, WALNUT_00004177, WALNUT_00014184, WALNUT_00009169, WALNUT_00007029,
WALNUT_00023798, WALNUT_00004047, WALNUT_00004841, WALNUT_00023615, WALNUT_00015621, WALNUT_00010914, WALNUT_00023089, WALNUT_00000524, WALNUT_00012984, WALNUT_00027901, WALNUT_00023216, WALNUT_00013603, WALNUT_00013125, WALNUT_00001216, WALNUT_00012968, WALNUT_00018107, WALNUT_00024737, WALNUT_00030967, WALNUT_00000244, WALNUT_00004602, WALNUT_00009047, WALNUT_00013002, WALNUT_00029289, WALNUT_00015291, WALNUT_00004208,
WALNUT_00016915, WALNUT_00007771, WALNUT_00025978, WALNUT_00020121, WALNUT_00029413, WALNUT_00005312, WALNUT_00005987, WALNUT_00010013, WALNUT_00012605, WALNUT_00017286, WALNUT_00020170, WALNUT_00020543, WALNUT_00020253, WALNUT_00003367, WALNUT_00009666, WALNUT_00016039, WALNUT_00000381, WALNUT_00023649, WALNUT_00006157, WALNUT_00026585, WALNUT_00004885, WALNUT_00013124, WALNUT_00008655, WALNUT_00020198, WALNUT_00011333,
WALNUT_00026616, WALNUT_00028549, WALNUT_00004090, WALNUT_00029099, WALNUT_00013776, WALNUT_00016965, WALNUT_00019383, WALNUT_00008112, WALNUT_00010941, WALNUT_00009205, WALNUT_00020782, WALNUT_00031600, WALNUT_00025668, WALNUT_00031239, WALNUT_00003175, WALNUT_00017435, WALNUT_00017722, WALNUT_00012302, WALNUT_00008652, WALNUT_00013972, WALNUT_00003766, WALNUT_00027838, WALNUT_00015085, WALNUT_00005203, WALNUT_00024441,
WALNUT_00011759, WALNUT_00014053, WALNUT_00011531, WALNUT_00010492, WALNUT_00013416, WALNUT_00031983, WALNUT_00012170, WALNUT_00030167, WALNUT_00000004, WALNUT_00013913, WALNUT_00012360, WALNUT_00031680, WALNUT_00012385, WALNUT_00026504, WALNUT_00012281, WALNUT_00001732, WALNUT_00016852, WALNUT_00020417, WALNUT_00025322, WALNUT_00020508, WALNUT_00016147, WALNUT_00001032, WALNUT_00016097, WALNUT_00020334, WALNUT_00010951,
WALNUT_00022579, WALNUT_00013675, WALNUT_00022815, WALNUT_00027473, WALNUT_00021619, WALNUT_00020293, WALNUT_00010598, WALNUT_00018247, WALNUT_00011022, WALNUT_00031699, WALNUT_00008932, WALNUT_00017382, WALNUT_00013739, WALNUT_00009572, WALNUT_00011986, WALNUT_00011370, WALNUT_00026884, WALNUT_00006485, WALNUT_00024958, WALNUT_00026160, WALNUT_00011691, WALNUT_00007495, WALNUT_00004978, WALNUT_00008046, WALNUT_00024764,
WALNUT_00000834, WALNUT_00028477, WALNUT_00003416, WALNUT_00001627, WALNUT_00002394, WALNUT_00001478, WALNUT_00017281, WALNUT_00009342, WALNUT_00014340, WALNUT_00011146, WALNUT_00029457, WALNUT_00026726, WALNUT_00020348, WALNUT_00028844, WALNUT_00012524, WALNUT_00010239, WALNUT_00028034, WALNUT_00013167, WALNUT_00016937, WALNUT_00028847, WALNUT_00021856, WALNUT_00023941, WALNUT_00017185, WALNUT_00029871, WALNUT_00007314,
WALNUT_00001984, WALNUT_00009562, WALNUT_00023278, WALNUT_00002265, WALNUT_00021923, WALNUT_00007236, WALNUT_00022357, WALNUT_00007955, WALNUT_00028969, WALNUT_00014701, WALNUT_00009413, WALNUT_00026806, WALNUT_00026217, WALNUT_00013145, WALNUT_00031539, WALNUT_00020438, WALNUT_00023003, WALNUT_00006553, WALNUT_00008904, WALNUT_00016647, WALNUT_00023057, WALNUT_00000883, WALNUT_00008954, WALNUT_00031144, WALNUT_00028396,
WALNUT_00003315, WALNUT_00001015, WALNUT_00004616, WALNUT_00007260, WALNUT_00027977, WALNUT_00029155, WALNUT_00018687, WALNUT_00005981, WALNUT_00024432, WALNUT_00017372, WALNUT_00019178, WALNUT_00027192, WALNUT_00010122, WALNUT_00015845, WALNUT_00007285, WALNUT_00023150, WALNUT_00020429, WALNUT_00005164, WALNUT_00019399, WALNUT_00017675, WALNUT_00023909, WALNUT_00028300, WALNUT_00017171, WALNUT_00028065, WALNUT_00016448,
WALNUT_00011670, WALNUT_00006345, WALNUT_00006701, WALNUT_00014209, WALNUT_00000669, WALNUT_00003293, WALNUT_00023281, WALNUT_00025159, WALNUT_00013015, WALNUT_00018363, WALNUT_00030059, WALNUT_00020720, WALNUT_00022075, WALNUT_00015406, WALNUT_00026870, WALNUT_00012268, WALNUT_00011879, WALNUT_00007256, WALNUT_00025377, WALNUT_00025834, WALNUT_00025421, WALNUT_00014251, WALNUT_00003927, WALNUT_00025806, WALNUT_00017721,
WALNUT_00014722, WALNUT_00024890, WALNUT_00006297, WALNUT_00007617, WALNUT_00014772, WALNUT_00006734, WALNUT_00014503, WALNUT_00014203, WALNUT_00009813, WALNUT_00014509, WALNUT_00002603, WALNUT_00027797, WALNUT_00029896, WALNUT_00004950, WALNUT_00000306, WALNUT_00025117, WALNUT_00015636, WALNUT_00019484, WALNUT_00027120, WALNUT_00013262, WALNUT_00023587, WALNUT_00015311, WALNUT_00007548, WALNUT_00029842, WALNUT_00028850,
WALNUT_00025054, WALNUT_00004473, WALNUT_00011682, WALNUT_00012621, WALNUT_00026285, WALNUT_00015305, WALNUT_00000605, WALNUT_00019826, WALNUT_00007275, WALNUT_00021043, WALNUT_00020204, WALNUT_00008943, WALNUT_00005609, WALNUT_00021231, WALNUT_00004920, WALNUT_00022274, WALNUT_00013769, WALNUT_00026473, WALNUT_00005764, WALNUT_00027597, WALNUT_00012697, WALNUT_00017122, WALNUT_00009017, WALNUT_00016703, WALNUT_00003894,
WALNUT_00000895, WALNUT_00002154, WALNUT_00006090, WALNUT_00019595, WALNUT_00028555, WALNUT_00011907, WALNUT_00022178, WALNUT_00003441, WALNUT_00017971, WALNUT_00005154, WALNUT_00028907, WALNUT_00002810, WALNUT_00007332, WALNUT_00001233, WALNUT_00001384, WALNUT_00004145, WALNUT_00015951, WALNUT_00000747, WALNUT_00028962, WALNUT_00013097, WALNUT_00003325, WALNUT_00000453, WALNUT_00010276, WALNUT_00030573, WALNUT_00028514,
WALNUT_00018982, WALNUT_00029539, WALNUT_00020830, WALNUT_00024122, WALNUT_00026458, WALNUT_00012573, WALNUT_00020002, WALNUT_00017111, WALNUT_00015126, WALNUT_00003625, WALNUT_00012532, WALNUT_00018093, WALNUT_00025259, WALNUT_00021436, WALNUT_00023547, WALNUT_00007963, WALNUT_00018081, WALNUT_00032281, WALNUT_00006879, WALNUT_00006564, WALNUT_00013743, WALNUT_00015747, WALNUT_00018434, WALNUT_00016789, WALNUT_00011461,
WALNUT_00007883, WALNUT_00024798, WALNUT_00016790, WALNUT_00003967, WALNUT_00017383, WALNUT_00015919, WALNUT_00020075, WALNUT_00020911, WALNUT_00009645, WALNUT_00024635, WALNUT_00031482, WALNUT_00018523, WALNUT_00018870

Regulon: WALNUT_00002432 targets
